Ubiquinone and other terpenoid-quinone biosynthesis in Caloranaerobacter azorensis H53214
Subsystem of Caloranaerobacter_azorensis_H53214_SEED_model (LuisSoares/MMinte), a genome-scale metabolic model of Caloranaerobacter azorensis H53214. It holds 12 reactions and 9 genes.
The model file names no subsystems; reactions are grouped by the subsystem or pathway that their identifiers have in BiGG, VMH, KEGG or MetaCyc, so a group may be only a fragment of its pathway.

reaction | equation | compartment | EC | gene rule | PMID
rxn00527_c0: L-Tyrosine:2-oxoglutarate aminotransferase | 2-Oxoglutarate + L-Tyrosine <-> L-Glutamate + p-hydroxyphenylpyruvate | cytosol_0 | 2.6.1.1, 2.6.1.5, 2.6.1.57 | (fig|1156417.3.peg.1417 or RefSeq.1156417.3.AZTB01000004.CDS.22827.24014.fwd or fig|1156417.3.peg.1405 or RefSeq.1156417.3.AZTB01000032.CDS.15111.16301.rev or RefSeq.1156417.3.AZTB01000032.CDS.254.1453.rev or fig|1156417.3.peg.316) or ((fig|1156417.3.peg.1599 or RefSeq.1156417.3.AZTB01000039.CDS.17129.18205.fwd) and unknown gene) | -
rxn03397_c0 | S-Adenosyl-L-methionine + 2-Octaprenyl-6-methoxy-1,4-benzoquinone -> H+ + S-Adenosyl-homocysteine + 2-Octaprenyl-3-methyl-6-methoxy-1,4-benzoquinone | cytosol_0 | 2.1.1.201 | unknown gene | -
rxn04139_c0: 2 Octaprenyl 3 methyl 6 methoxy 1 4 benzoquinone NADPH2 oxygen oxidoreductase | H+ + NADPH + 2-Octaprenyl-3-methyl-6-methoxy-1,4-benzoquinone + O2 -> H2O + 2-Octaprenyl-3-methyl-5-hydroxy-6-methoxy-1,4-benzoquinone + NADP | cytosol_0 | 1.14.13.- | unknown gene | -
rxn11946_c0: 3-demethylubiquinone-9 3-o-methyltransferase | 2-Octaprenyl-3-methyl-5-hydroxy-6-methoxy-1,4-benzoquinone + S-Adenosyl-L-methionine -> H+ + Ubiquinone-8 + S-Adenosyl-homocysteine | cytosol_0 | 2.1.1.64 | unknown gene | -
rxn02832_c0: 1R 6R 6 hydroxy 2 succinylcyclohexa 2 4 diene 1 carboxylate hydrolyase 2 succinylbenzoate forming | SHCHC -> H2O + Succinylbenzoate | cytosol_0 | 4.2.1.113 | unknown gene | -
rxn02831_c0: O-Succinylbenzoate:CoA ligase (AMP-forming) | Succinylbenzoate + CoA + ATP -> H+ + Succinylbenzoyl-CoA + PPi + AMP | cytosol_0 | 6.2.1.26 | unknown gene | -
rxn00966_c0: chorismate pyruvate-lyase (4-hydroxybenzoate-forming) | Chorismate -> 4-Hydroxybenzoate + Pyruvate | cytosol_0 | 4.1.3.40 | unknown gene | -
rxn03893_c0: all trans octaprenyl diphosphate 4 hydroxybenzoate 3 octaprenyltransferase | Farnesylfarnesylgeraniol + 4-Hydroxybenzoate -> H+ + 3-Octaprenyl-4-hydroxybenzoate + PPi | cytosol_0 | 2.5.1.-, 2.5.1.39 | unknown gene | -
rxn03393_c0: 3 octaprenyl 4 hydroxybenzoate carboxy lyase | H+ + 3-Octaprenyl-4-hydroxybenzoate -> 2-Octaprenylphenol + CO2 | cytosol_0 | 4.1.1.- | unknown gene | -
rxn03394_c0: rxn03394 | NADPH + O2 + H+ + 2-Octaprenylphenol -> H2O + NADP + 2-Octaprenyl-6-hydroxyphenol | cytosol_0 | 1.14.13.- | RefSeq.1156417.3.AZTB01000001.CDS.131213.132889.rev | -
rxn03395_c0: S adenosyl L methionine 3 all trans octaprenylbenzene 1 2 diol 2 O methyltransferase | S-Adenosyl-L-methionine + 2-Octaprenyl-6-hydroxyphenol -> H+ + 2-Octaprenyl-6-methoxyphenol + S-Adenosyl-homocysteine | cytosol_0 | 2.1.1.222 | unknown gene | -
rxn01258_c0: Chorismate hydroxymutase | Chorismate -> Isochorismate | cytosol_0 | 5.4.4.2, 5.4.99.6 | unknown gene | -

Genes: fig|1156417.3.peg.1417, RefSeq.1156417.3.AZTB01000004.CDS.22827.24014.fwd, fig|1156417.3.peg.1405, RefSeq.1156417.3.AZTB01000032.CDS.15111.16301.rev, RefSeq.1156417.3.AZTB01000032.CDS.254.1453.rev, fig|1156417.3.peg.316, fig|1156417.3.peg.1599, RefSeq.1156417.3.AZTB01000039.CDS.17129.18205.fwd, RefSeq.1156417.3.AZTB01000001.CDS.131213.132889.rev